L-valine biosynthesis in Methanosarcina acetivorans C2A

Class: Amino-acid biosynthesis. Proteins placed by automatic annotation (unreviewed entries).

Sub-pathway: L-valine from pyruvate
Step 1 of 4: acetolactate synthase (EC 2.2.1.6). Genes: MA_3792 (Q8TJJ2), MA_3791 (Q8TJJ3)
  2 pyruvate + H(+) = (2S)-2-acetolactate + CO2 [RHEA:25249]
Step 4 of 4: branched-chain-amino-acid transaminase (EC 2.6.1.42). Genes: ilvE (MA_4349, Q8TI08)
  L-leucine + 2-oxoglutarate = 4-methyl-2-oxopentanoate + L-glutamate [RHEA:18321]
  L-isoleucine + 2-oxoglutarate = (S)-3-methyl-2-oxopentanoate + L-glutamate [RHEA:24801]
  L-valine + 2-oxoglutarate = 3-methyl-2-oxobutanoate + L-glutamate [RHEA:24813]
